Organism: Helianthus annuus
Source: MapMan bin assignment (PLAZA 5.0)

Genes assigned to this bin (2):
- HanXRQChr07g0196181
- HanXRQChr14g0453721

MapMan bin: RNA processing > pre-mRNA splicing > U2-type-intron-specific major spliceosome > U2 small nuclear ribonucleoprotein particle (snRNP) > splicing factor 3B complex > component SF3B6
Identifier: 16.2.1.2.4.6
Parent bin: RNA processing > pre-mRNA splicing > U2-type-intron-specific major spliceosome > U2 small nuclear ribonucleoprotein particle (snRNP) > splicing factor 3B complex
